NAD(+) biosynthesis in Pelecanoides urinatrix

Class: Cofactor biosynthesis. Proteins placed by automatic annotation (unreviewed entries).

Sub-pathway: nicotinamide D-ribonucleotide from 5-phospho-alpha-D-ribose 1-diphosphate and nicotinamide
Step 1 of 1: nicotinamide phosphoribosyltransferase (EC 2.4.2.12). Genes: Nampt (PELURI_R05725, A0A7L3C3W4)
  beta-nicotinamide D-ribonucleotide + diphosphate = 5-phospho-alpha-D-ribose 1-diphosphate + nicotinamide + H(+) [RHEA:16149]

Sub-pathway: nicotinate D-ribonucleotide from nicotinate
Step 1 of 1: nicotinate phosphoribosyltransferase (EC 6.3.4.21). Genes: Naprt (PELURI_R02433, A0A7L3CFP1)
  5-phospho-alpha-D-ribose 1-diphosphate + nicotinate + ATP + H2O = nicotinate beta-D-ribonucleotide + ADP + phosphate + diphosphate [RHEA:36163]

Sub-pathway: deamido-NAD(+) from nicotinate D-ribonucleotide
Step 1 of 1: nicotinate-nucleotide adenylyltransferase (EC 2.7.7.18); nicotinamide-nucleotide adenylyltransferase (EC 2.7.7.1). Genes: Nmnat1 (PELURI_R04599, A0A7L3C0D3), Nmnat3 (PELURI_R06167, A0A7L3CAB8)
  nicotinate beta-D-ribonucleotide + ATP + H(+) = deamido-NAD(+) + diphosphate [RHEA:22860]
  beta-nicotinamide D-ribonucleotide + ATP + H(+) = diphosphate + NAD(+) [RHEA:21360]

Not placed at a step:
Other members. Genes: Nadsyn1 (PELURI_R03638, A0A7L3C4C4)
